# Folate transport and metabolism - Polyodon spathula (Mississippi paddlefish)
KEGG pathway pspa04981
Organism: Polyodon spathula (Mississippi paddlefish) (Eukaryotes > Animals > Fishes > other Actinopterygii)
Derived from the reference map by orthology, which does not show that the pathway is active here.
Class: Organismal Systems > Digestive system

Genes
  dhfr (121306438): dihydrofolate reductase [K00287; EC 1.5.1.3]
  zgc:153031 (121319086): zgc:153031 [K00287; EC 1.5.1.3]
  mthfd1b (121330102): C-1-tetrahydrofolate synthase, cytoplasmic [K00288; EC 1.5.1.5, 3.5.4.9, 6.3.4.3]
  121305143: betaine--homocysteine S-methyltransferase 1-like [K00544; EC 2.1.1.5]
  121313674: betaine--homocysteine S-methyltransferase 1 isoform X1 [K00544; EC 2.1.1.5]
  121321024: selenocysteine Se-methyltransferase-like isoform X1 [K00547; EC 2.1.1.10]
  zgc:172121 (121327618): homocysteine S-methyltransferase 1 [K00547; EC 2.1.1.10]
  mtr (121316739): methionine synthase isoform X1 [K00548; EC 2.1.1.13]
  121308419: thymidylate synthase-like [K00560; EC 2.1.1.45]
  shmt1 (121300897): serine hydroxymethyltransferase, cytosolic [K00600; EC 2.1.2.1]
  shmt2 (121308993): serine hydroxymethyltransferase, mitochondrial [K00600; EC 2.1.2.1]
  121303523: folylpolyglutamate synthase, mitochondrial-like isoform X1 [K01930; EC 6.3.2.17]
  mthfs (121295036): 5,10-methenyltetrahydrofolate synthetase (5-formyltetrahydrofolate cyclo-ligase) [K01934; EC 6.3.3.2]
  121298891: 5-formyltetrahydrofolate cyclo-ligase-like [K01934; EC 6.3.3.2]
  121301402: multidrug resistance-associated protein 1-like isoform X1 [K05665; EC 7.6.2.3]
  121301403: multidrug resistance-associated protein 1-like [K05665; EC 7.6.2.3]
  121330494: multidrug resistance-associated protein 1-like isoform X1 [K05665; EC 7.6.2.3]
  abcc2 (121322010): canalicular multispecific organic anion transporter 1 isoform X1 [K05666]
  121295431: ATP-binding cassette sub-family C member 3-like isoform X1 [K05667]
  121296624: ATP-binding cassette sub-family C member 3-like isoform X1 [K05667]
  wu:fb13g09 (121295730): multidrug resistance-associated protein 5 isoform X1 [K05668]
  121323439: multidrug resistance-associated protein 5-like [K05668]
  abcc4 (121320905): multidrug resistance-associated protein 4 isoform X1 [K05673]
  121327552: ATP-binding cassette sub-family C member 4-like isoform X1 [K05673]
  121299723: ABC transporter G family member 14-like isoform X1 [K05681]
  121300328: ABC transporter G family member 14-like isoform X1 [K05681]
  121320883: broad substrate specificity ATP-binding cassette transporter ABCG2-like [K05681]
  121325670: broad substrate specificity ATP-binding cassette transporter ABCG2-like [K05681]
  121325671: broad substrate specificity ATP-binding cassette transporter ABCG2-like [K05681]
  folr (121302728): folate receptor [K13649]
  rtbdn (121304458): retbindin [K13649]
  121326541: riboflavin-binding protein-like [K13649]
  121330657: riboflavin-binding protein-like [K13649]
  slco2b1 (121320337): solute carrier organic anion transporter family member 2B1 [K14352]
  121322092: reduced folate transporter-like [K14609]
  slc19a1 (121322682): reduced folate transporter [K14609]
  slc46a1 (121308619): proton-coupled folate transporter [K14613]
  zgc:174356 (121317172): solute carrier family 46 member 3 isoform X1 [K14613]
  121329149: methylenetetrahydrofolate reductase-like [K25004; EC 1.5.1.53]
  121329216: methylenetetrahydrofolate reductase-like [K25004; EC 1.5.1.53]
